A KEGG organism pathway
Organism: Octadecabacter sp. SW4 (Prokaryotes > Bacteria > Alphaproteobacteria > Octadecabacter)
Projected from a reference pathway through KEGG orthologs, so not all of it need apply to this organism.

Reaction sequence 1
1. 3-Phospho-D-glycerate => 3-Phosphonooxypyruvate. 3-Phospho-D-glycerate + NAD+ <=> 3-Phosphonooxypyruvate + NADH + H+ (R01513, EC 1.1.1.95). Catalysed by D-3-phosphoglycerate dehydrogenase / 2-oxoglutarate reductase: FTO60_00160, FTO60_01420, FTO60_03705.
2. 3-Phosphonooxypyruvate => O-Phospho-L-serine. O-Phospho-L-serine + 2-Oxoglutarate <=> 3-Phosphonooxypyruvate + L-Glutamate (R04173, EC 2.6.1.52). Catalysed by phosphoserine aminotransferase: FTO60_00165.
3. O-Phospho-L-serine => L-Serine. O-Phospho-L-serine + H2O <=> L-Serine + Orthophosphate (R00582, EC 3.1.3.3). Catalysed by phosphoserine phosphatase: serB (FTO60_00175).

Reaction sequence 2 (genes listed for only part of it)
1. Glycine => L-Serine. 5,10-Methylenetetrahydrofolate + Glycine + H2O <=> Tetrahydrofolate + L-Serine (R00945, EC 2.1.2.1). Catalysed by glycine hydroxymethyltransferase: FTO60_11895, FTO60_03775.
2. L-Serine => Hydroxypyruvate. L-Serine + Glyoxylate <=> Hydroxypyruvate + Glycine (R00588, EC 2.6.1.45). Catalysed by alanine-glyoxylate transaminase / serine-glyoxylate transaminase / serine-pyruvate transaminase: FTO60_11595, FTO60_12285.
3. Hydroxypyruvate => D-Glycerate. Reaction R01388. No gene is listed for this step.
4. D-Glycerate => 2-Phospho-D-glycerate. D-Glycerate + ATP <=> 2-Phospho-D-glycerate + ADP (R08572, EC 2.7.1.165). Catalysed by glycerate 2-kinase: FTO60_05900.
5. 2-Phospho-D-glycerate <=> Phosphoenolpyruvate. 2-Phospho-D-glycerate <=> Phosphoenolpyruvate + H2O (R00658, EC 4.2.1.11). Catalysed by enolase 1/2/3: FTO60_08245.
6. Phosphoenolpyruvate => Oxaloacetate. Reaction R00345. No gene is listed for this step.
7. Oxaloacetate => (S)-Malate. (S)-Malate + NAD+ <=> Oxaloacetate + NADH + H+ (R00342, EC 1.1.1.37). Catalysed by malate dehydrogenase: mdh (FTO60_02970).
8. (S)-Malate => L-Malyl-CoA. Reaction R01256. No gene is listed for this step.
9. L-Malyl-CoA => Glyoxylate. L-Malyl-CoA <=> Acetyl-CoA + Glyoxylate (R00473, EC 4.1.3.24). Catalysed by malyl-CoA/(S)-citramalyl-CoA lyase: FTO60_14185.
10. Glyoxylate => Glycine. Reaction R00588 (FTO60_11595, FTO60_12285), as in step 2 of reaction sequence 2.

Reaction sequence 3 (genes listed for only part of it)
1. D-Ribulose 5-phosphate + Formaldehyde => D-arabino-Hex-3-ulose 6-phosphate. Reaction R05338. No gene is listed for this step.
2. D-arabino-Hex-3-ulose 6-phosphate => D-Fructose 6-phosphate. Reaction R05339. No gene is listed for this step.
3. D-Fructose 6-phosphate => D-Fructose 1,6-bisphosphate. ATP + D-Fructose 6-phosphate <=> ADP + D-Fructose 1,6-bisphosphate (R00756, EC 2.7.1.11). Catalysed by 6-phosphofructokinase 2: FTO60_03330.
4. D-Fructose 1,6-bisphosphate <=> D-Glyceraldehyde 3-phosphate. D-Fructose 1,6-bisphosphate <=> Glycerone phosphate + D-Glyceraldehyde 3-phosphate (R01068, EC 4.1.2.13). Catalysed by fructose-bisphosphate aldolase, class I: FTO60_09215; fructose-bisphosphate aldolase, class II: FTO60_03045.

Further reactions
Acetate <=> Acetyl phosphate. ATP + Acetate <=> ADP + Acetyl phosphate (R00315, EC 2.7.2.1). Catalysed by acetate kinase: FTO60_13800.
Acetyl phosphate <=> Acetyl-CoA. Acetyl-CoA + Orthophosphate <=> CoA + Acetyl phosphate (R00230, EC 2.3.1.8). Catalysed by phosphate acetyltransferase: FTO60_13805.
Acetate <=> Acetyl-CoA. ATP + Acetate + CoA <=> AMP + Diphosphate + Acetyl-CoA (R00235, EC 6.2.1.1). Catalysed by acetyl-CoA synthetase: acs (FTO60_05715), acsA (FTO60_06215).
(2R)-3-Sulfolactate => 3-Sulfopyruvate. (2R)-3-Sulfolactate + NAD+ <=> 3-Sulfopyruvate + NADH + H+ (R07136, EC 1.1.1.37). Catalysed by malate dehydrogenase: mdh.
Trimethylamine => 2-(Methylthio)ethanesulfonate. Trimethylamine + Coenzyme M <=> 2-(Methylthio)ethanesulfonate + Dimethylamine (R09124, EC 2.1.1.250). Catalysed by trimethylamine---corrinoid protein Co-methyltransferase: FTO60_11395, FTO60_07795, FTO60_08195, FTO60_03975.
D-Fructose 1,6-bisphosphate => D-Fructose 6-phosphate. D-Fructose 1,6-bisphosphate + H2O <=> D-Fructose 6-phosphate + Orthophosphate (R00762, EC 3.1.3.11). Catalysed by fructose-1,6-bisphosphatase II / sedoheptulose-1,7-bisphosphatase: glpX (FTO60_04360).
L-Serine => 5,10-Methylenetetrahydromethanopterin. L-Serine + 5,6,7,8-Tetrahydromethanopterin <=> 5,10-Methylenetetrahydromethanopterin + Glycine + H2O (R09099, EC 2.1.2.1). Catalysed by glycine hydroxymethyltransferase: FTO60_11895, FTO60_03775.
2-Phospho-D-glycerate <=> 3-Phospho-D-glycerate (R01518, EC 5.4.2.12). Catalysed by 2,3-bisphosphoglycerate-independent phosphoglycerate mutase: FTO60_00335.
Formate => CO2. Formate + NAD+ <=> H+ + CO2 + NADH (R00519, EC 1.17.1.9). Catalysed by formate dehydrogenase major subunit: FTO60_05870; formate dehydrogenase iron-sulfur subunit: FTO60_05865; formate dehydrogenase subunit delta: FTO60_05880; formate dehydrogenase subunit gamma: FTO60_05860.
Pyruvate => Phosphoenolpyruvate. ATP + Pyruvate + H2O <=> AMP + Phosphoenolpyruvate + Orthophosphate (R00199, EC 2.7.9.2). Catalysed by pyruvate, water dikinase: FTO60_11255, ppsA (FTO60_11280).
S-(Hydroxymethyl)glutathione => S-Formylglutathione. S-(Hydroxymethyl)glutathione + NAD+ <=> S-Formylglutathione + NADH + H+ (R06983, EC 1.1.1.284). Catalysed by S-(hydroxymethyl)glutathione dehydrogenase / alcohol dehydrogenase: FTO60_00525.
S-Formylglutathione => Formate. S-Formylglutathione + H2O <=> Formate + Glutathione (R00527, EC 3.1.2.12). Catalysed by S-formylglutathione hydrolase: fghA (FTO60_00555).
N-Methyl-L-glutamate => Formaldehyde. N-Methyl-L-glutamate + Acceptor + H2O <=> L-Glutamate + Formaldehyde + Reduced acceptor (R00609, EC 1.5.99.5). Catalysed by methylglutamate dehydrogenase subunit A: FTO60_04420; methylglutamate dehydrogenase subunit B: FTO60_04425; methylglutamate dehydrogenase subunit D: FTO60_04435.

The pathway described above: Methane metabolism - Octadecabacter sp. SW4
KEGG pathway oct00680
Class: Metabolism > Energy metabolism

Modules complete in this genome
Serine biosynthesis, glycerate-3P => serine (M00020)
